Carbohydrate-active enzymes of one genome, by CAZy family (locus or protein name [GenBank protein]).
Glycoside Hydrolases (GH) in 49 proteins; GlycosylTransferases (GT) in 67 proteins; Carbohydrate Esterases (CE) in 2 proteins; Auxiliary Activitys (AA) in 6 proteins; Carbohydrate-Binding Modules (CBM) in 15 proteins

GH5 (5): H773_YJM975B00163 [AJP92315.1]; H773_YJM975I00180 [AJR41653.1]; H773_YJM975O00357 (Spr1) [AJT83869.1]; H773_YJM975D00492 (Exg2) [AJU76361.1]; H773_YJM975L05129 (Exg1) [AJV83868.1]
GH13 (2): H773_YJM975J00005 (Ima5) [AJR56057.1]; H773_YJM975O00007 (Ima2) [AJT83557.1]
GH13+GH133 (1): H773_YJM975P00455 (Gdb1) [AJW26724.1]
GH15 (1): H773_YJM975I00074 (Sga1) [AJR41557.1]
GH16 (3): H773_YJM975G00392 (Skn1) [AJR89095.1]; H773_YJM975G00444 (Crh1) [AJR89139.1]; H773_YJM975P00428 (Kre6) [AJW26699.1]
GH17 (2): H773_YJM975G00232 (Scw11) [AJR88951.1]; H773_YJM975M00464 (Scw10) [AJS73534.1]
GH18 (1): H773_YJM975D00584 (Cts2) [AJU76446.1]
GH18+CBM19 (1): H773_YJM975L05116 (Cts1) [AJV83855.1]
GH28 (1): H773_YJM975J00364 (Pgu1) [AJR56379.1]
GH31 (1): H773_YJM975B00335 (Rot2) [AJP92480.1]
GH37 (2): H773_YJM975B00108 (Nth2) [AJP92265.1]; H773_YJM975D00238 (Nth1) [AJU76123.1]
GH38 (1): H773_YJM975G00107 (Ams1) [AJR88840.1]
GH47 (3): H773_YJM975J00343 (Mns1) [AJR56359.1]; H773_YJM975H00266 (Mnl1) [AJU32975.1]; H773_YJM975L00119 (Mnl2) [AJV83665.1]
GH63 (1): H773_YJM975G00233 (Cwh41) [AJR88952.1]
GH65 (1): H773_YJM975P00299 (Ath1) [AJW26582.1]
GH72 (3): H773_YJM975M00367 (Gas3) [AJS73442.1]; H773_YJM975O00031 (Gas4) [AJT83577.1]; H773_YJM975O00135 (Gas5) [AJT83671.1]
GH72+CBM43 (2): H773_YJM975M00466 (Gas1) [AJS73536.1]; H773_YJM975L05172 (Gas2) [AJV83902.1]
GH76 (2): H773_YJM975K00176 (Dcw1) [AJS37917.1]; H773_YJM975M00391 (Dfg5) [AJS73466.1]
GH81 (2): H773_YJM975N00397 (Dse4) [AJT11544.1]; H773_YJM975L00199 (Acf2) [AJV83740.1]
GH132 (5): H773_YJM975I00048 (Sim1) [AJR41534.1]; H773_YJM975J00097 (Nca3) [AJR56144.1]; H773_YJM975K00266 (Uth1) [AJS37999.1]; H773_YJM975N00258 (Sun4) [AJT11423.1]; H773_YJM975M00399 [AJS73473.1]
GHnc (5): H773_YJM975B00186 (Ecm33) [AJP92337.1]; H773_YJM975C00024 (Sps22) [AJQ37424.1]; H773_YJM975M00347 [AJS73423.1]; H773_YJM975D00729 (Sps2) [AJU76584.1]; H773_YJM975D00292 (Pst1) [AJU76172.1]
GT1 (3): H773_YJM975B00179 (Alg14) [AJP92330.1]; H773_YJM975G00213 (Alg13) [AJR88935.1]; H773_YJM975L05025 (Atg26) [AJV83771.1]
GT2 (5): H773_YJM975B00129 (Chs3) [AJP92285.1]; H773_YJM975B00144 (Chs2) [AJP92298.1]; H773_YJM975N00135 (Chs1) [AJT11303.1]; H773_YJM975P00049 (Alg5) [AJW26343.1]; H773_YJM975P00454 (Dpm1) [AJW26723.1]
GT3 (2): H773_YJM975F00080 (Gsy1) [AJU38011.1]; H773_YJM975L05089 (Gsy2) [AJV83829.1]
GT4 (3): H773_YJM975G00195 (Alg2) [AJR88920.1]; H773_YJM975N00275 (Alg11) [AJT11438.1]; H773_YJM975P00101 (Spt14) [AJW26393.1]
GT8 (2): H773_YJM975J00076 (Glg2) [AJR56123.1]; H773_YJM975O00483 (Gnt1) [AJT83986.1]
GT15 (9): H773_YJM975B00313 (Ktr3) [AJP92460.1]; H773_YJM975B00305 (Ktr4) [AJP92452.1]; H773_YJM975I00089 (Ktr7) [AJR41570.1]; H773_YJM975J00074 (Yur1) [AJR56121.1]; H773_YJM975K00284 (Ktr2) [AJS38016.1]; H773_YJM975N00298 (Ktr5) [AJT11456.1]; H773_YJM975O00268 (Ktr1) [AJT83789.1]; H773_YJM975D00692 (Kre2) [AJU76549.1]; H773_YJM975P00222 (Ktr6) [AJW26509.1]
GT20 (4): H773_YJM975B00233 (Tps1) [AJP92381.1]; H773_YJM975M00417 (Tps3) [AJS73489.1]; H773_YJM975M00034 (Tsl1) [AJS73145.1]; H773_YJM975D00313 (Tps2) [AJU76191.1]
GT22 (4): H773_YJM975G00119 (Gpi10) [AJR88852.1]; H773_YJM975N00357 (Alg12) [AJT11508.1]; H773_YJM975N00112 (Alg9) [AJT11280.1]; H773_YJM975O00315 (Smp3) [AJT83831.1]
GT24 (1): H773_YJM975O00496 (Kre5) [AJT83999.1]
GT32 (4): H773_YJM975B00267 (Csh1) [AJP92415.1]; H773_YJM975J00289 (Hoc1) [AJR56310.1]; H773_YJM975G00222 (Och1) [AJR88942.1]; H773_YJM975P00218 (Sur1) [AJW26506.1]
GT33 (1): H773_YJM975B00219 (Alg1) [AJP92367.1]
GT34 (2): H773_YJM975J00033 (Mnn11) [AJR56083.1]; H773_YJM975D00476 (Mnn10) [AJU76345.1]
GT35 (1): H773_YJM975P00431 (Gph1) [AJW26701.1]
GT39 (7): H773_YJM975A00041 (Pmt2) [AJO94185.1]; H773_YJM975J00356 (Pmt4) [AJR56372.1]; H773_YJM975G00454 (Pmt6) [AJR89147.1]; H773_YJM975O00484 (Pmt3) [AJT83987.1]; H773_YJM975D00147 (Pmt1) [AJU76038.1]; H773_YJM975D00536 [AJU76401.1]; H773_YJM975D00148 (Pmt5) [AJU76039.1]
GT48 (3): H773_YJM975G00292 (Gsc2) [AJR89007.1]; H773_YJM975M00465 (Fks3) [AJS73535.1]; H773_YJM975L05171 (Fks1) [AJV83901.1]
GT50 (1): H773_YJM975J00232 (Gpi14) [AJR56260.1]
GT57 (2): H773_YJM975O00236 (Alg8) [AJT83760.1]; H773_YJM975O00169 (Alg6) [AJT83701.1]
GT58 (1): H773_YJM975B00026 (Alg3) [AJP92187.1]
GT59 (1): H773_YJM975G00484 (Die2) [AJR89174.1]
GT62 (3): H773_YJM975M00017 (Van1) [AJS73130.1]; H773_YJM975E00040 (Anp1) [AJU40691.1]; H773_YJM975P00225 (Mnn9) [AJW26512.1]
GT66 (1): H773_YJM975G00237 (Stt3) [AJR88956.1]
GT71 (6): H773_YJM975B00121 (Mnn2) [AJP92277.1]; H773_YJM975I00157 (Mnt3) [AJR41632.1]; H773_YJM975J00030 (Mnn5) [AJR56080.1]; H773_YJM975G00007 (Mnt2) [AJR88746.1]; H773_YJM975N00390 (Mnt4) [AJT11538.1]; H773_YJM975E00080 (Mnn1) [AJU40724.1]
GT76 (1): H773_YJM975B00111 (Gpi18) [AJP92268.1]
CE4 (2): H773_YJM975L05135 (Cda1) [AJV83873.1]; H773_YJM975L05137 (Cda2) [AJV83875.1]
AA1 (3): H773_YJM975M00201 (Fet3) [AJS73291.1]; H773_YJM975F00018 (Fet5) [AJU37960.1]; H773_YJM975D00714 (Gmc1) [AJU76571.1]
AA6 (3): H773_YJM975B00158 (Rfs1) [AJP92311.1]; H773_YJM975C00069 (Ycp4) [AJQ37466.1]; H773_YJM975D00267 (Pst2) [AJU76150.1]
CBM18+GH16 (2): H773_YJM975E00036 (Utr2) [AJU40687.1]; H773_YJM975L05047 (Crr1) [AJV83793.1]
CBM21 (4): H773_YJM975I00126 (Pig2) [AJR41604.1]; H773_YJM975E00144 (Gip2) [AJU40784.1]; H773_YJM975O00344 (Gac1) [AJT83859.1]; H773_YJM975L05105 (Pig1) [AJV83844.1]
CBM48 (5): H773_YJM975G00054 (Sip2) [AJR88792.1]; H773_YJM975N00152 (Mdg1) [AJT11320.1]; H773_YJM975E00112 (Gal83) [AJU40753.1]; H773_YJM975H00206 (Crp1) [AJU32918.1]; H773_YJM975P00090 (Uip4) [AJW26383.1]
CBM48+GH13 (1): H773_YJM975E00069 (Glc3) [AJU40715.1]

The entry described above is Saccharomyces cerevisiae YJM975.